Organism: Mus musculus (translated from human by orthology)

Regulation collected from pathway and interaction resources:
Pcolce activates [this gene product] [HINT, IntAct, Wang; PMID 18164932, 20207734, 20979576]
Signalling regulators without a cited paper, each inhibits [this gene product]: Fgf2, Hgf, Mgp, Smad6 [Wang]
Signalling regulators without a cited paper, each activates [this gene product]: Hjv, Rgma, Smad1 [Wang]
Ar (Androgen receptor) regulates transcription of [this gene product] [HTRIdb; PMID 20610535]
Znf8 (Zinc finger protein 8) represses transcription of [this gene product] [NTNU.Curated; PMID 12370310]
Binding partners, no direction known: Adra1a [HPRD, SPIKE; PMID 15525470, 17145710]; [this gene product] [DIP, HINT, IntAct; PMID 19429706, 30034610]; Chrd [HINT, HPRD, IntAct, SPIKE; PMID 11260715, 19429706, 20043912, 10479448]; Mstn [HINT, IntAct; PMID 23829672, 25543063, 33961781]; Ylpm1 [HPRD, SPIKE; PMID 16169070]

Target: Bmp1
Identifier: P98063
Protein name: Bone morphogenetic protein 1